# Spn43Aa
Organism: Drosophila melanogaster

Receptors in cell-cell communication lists:
1. if (Integrin alpha-PS2): listed by FlyPhoneDB2; other; moderate rank; prediction